Molybdopterin biosynthesis in Nocardioides eburneiflavus

Class: Cofactor biosynthesis. Proteins placed by automatic annotation (unreviewed entries).

Member: molybdopterin molybdotransferase (EC 2.10.1.1). Genes: EXE59_07385 (A0A4Z1CDG7)
  adenylyl-molybdopterin + molybdate = Mo-molybdopterin + AMP + H(+) [RHEA:35047]
Member: GTP 3',8-cyclase (EC 4.1.99.22). Genes: moaA (EXE59_19640, A0A4Z1C6J3)
  GTP + AH2 + S-adenosyl-L-methionine = (8S)-3',8-cyclo-7,8-dihydroguanosine 5'-triphosphate + 5'-deoxyadenosine + L-methionine + A + H(+) [RHEA:49576]
Member: cyclic pyranopterin monophosphate synthase (EC 4.6.1.17). Genes: moaC (EXE59_07390, A0A4Z1C967)
  (8S)-3',8-cyclo-7,8-dihydroguanosine 5'-triphosphate = cyclic pyranopterin phosphate + diphosphate [RHEA:49580]
Other members. Genes: EXE59_07395 (A0A4Z1CFL8)
